Organism: Pseudofrankia asymbiotica. Proteins placed by automatic annotation (unreviewed entries).

Member: assimilatory sulfite reductase (ferredoxin) (EC 1.8.7.1). Genes: BL253_17695 (A0A1V2IBD5)
  hydrogen sulfide + 6 oxidized [2Fe-2S]-[ferredoxin] + 3 H2O = sulfite + 6 reduced [2Fe-2S]-[ferredoxin] + 7 H(+) [RHEA:23132]

Pathway: nitrate reduction (assimilation) (nitrogen metabolism) in Pseudofrankia asymbiotica.
